Organism: Prasinoderma coloniale
Source: MapMan bin assignment (PLAZA 5.0)

Genes assigned to this bin (2):
- PRCOL_00002921
- PRCOL_00001677

MapMan bin: RNA processing > organelle machinery > ribonuclease activities > polynucleotide phosphorylase (PNP)
Identifier: 16.11.1.1
Parent bin: RNA processing > organelle machinery > ribonuclease activities
